A KEGG organism pathway
Organism: Halothermothrix orenii (Prokaryotes > Bacteria > Clostridia > Halothermothrix)
The steps and any description are KEGG's general ones. This genome's genes are matched to them by orthology.

Reaction sequence 1
Step 1: alpha-D-Glucose => alpha-D-Glucose 6-phosphate. ATP + alpha-D-Glucose <=> ADP + alpha-D-Glucose 6-phosphate (R01786, EC 2.7.1.2). Catalysed by glucokinase: Hore_16050.
Step 2: alpha-D-Glucose 6-phosphate <=> D-Fructose 6-phosphate (R13199, EC 5.3.1.9). Catalysed by glucose-6-phosphate isomerase: Hore_19060; glucose/mannose-6-phosphate isomerase: Hore_22730.
Step 3: D-Fructose 6-phosphate => D-Fructose 1,6-bisphosphate. ATP + D-Fructose 6-phosphate <=> ADP + D-Fructose 1,6-bisphosphate (R00756, EC 2.7.1.11). Catalysed by 6-phosphofructokinase 1: Hore_03210.
Step 4: D-Fructose 1,6-bisphosphate <=> Glycerone phosphate + D-Glyceraldehyde 3-phosphate (R01068, EC 4.1.2.13). Catalysed by fructose-bisphosphate aldolase, class II: Hore_18020.
Step 5: Glycerone phosphate <=> D-Glyceraldehyde 3-phosphate. D-Glyceraldehyde 3-phosphate <=> Glycerone phosphate (R01015, EC 5.3.1.1). Catalysed by triosephosphate isomerase (TIM): Hore_15810.
Step 6: D-Glyceraldehyde 3-phosphate <=> 3-Phospho-D-glyceroyl phosphate. D-Glyceraldehyde 3-phosphate + Orthophosphate + NAD+ <=> 3-Phospho-D-glyceroyl phosphate + NADH + H+ (R01061, EC 1.2.1.12). Catalysed by glyceraldehyde 3-phosphate dehydrogenase (phosphorylating): Hore_15830.
Step 7: 3-Phospho-D-glyceroyl phosphate <=> 3-Phospho-D-glycerate. ATP + 3-Phospho-D-glycerate <=> ADP + 3-Phospho-D-glyceroyl phosphate (R01512, EC 2.7.2.3). Catalysed by phosphoglycerate kinase: Hore_15820.
Step 8: 3-Phospho-D-glycerate <=> 2-Phospho-D-glycerate. 2-Phospho-D-glycerate <=> 3-Phospho-D-glycerate (R01518, EC 5.4.2.12). Catalysed by 2,3-bisphosphoglycerate-independent phosphoglycerate mutase: Hore_15800.
Step 9: 2-Phospho-D-glycerate <=> Phosphoenolpyruvate. 2-Phospho-D-glycerate <=> Phosphoenolpyruvate + H2O (R00658, EC 4.2.1.11). Catalysed by enolase 1/2/3: Hore_15790.
Step 10: Phosphoenolpyruvate => Pyruvate. ATP + Pyruvate <=> ADP + Phosphoenolpyruvate (R00200, EC 2.7.1.40). Catalysed by pyruvate kinase: Hore_03220.

Further reactions
D-Fructose 1,6-bisphosphate => D-Fructose 6-phosphate. D-Fructose 1,6-bisphosphate + H2O <=> D-Fructose 6-phosphate + Orthophosphate (R00762, EC 3.1.3.11). Catalysed by fructose-1,6-bisphosphatase II: Hore_12700.
Pyruvate <=> Acetyl-CoA. 2 Reduced ferredoxin + Acetyl-CoA + CO2 + 2 H+ <=> 2 Oxidized ferredoxin + Pyruvate + CoA (R01196, EC 1.2.7.1, 1.2.7.11). Catalysed by pyruvate ferredoxin oxidoreductase alpha subunit: Hore_20720; pyruvate ferredoxin oxidoreductase beta subunit: Hore_20710; pyruvate ferredoxin oxidoreductase delta subunit: Hore_20730; pyruvate ferredoxin oxidoreductase gamma subunit: Hore_20740; 2-oxoglutarate/2-oxoacid ferredoxin oxidoreductase subunit alpha: Hore_05280, Hore_06780; 2-oxoglutarate/2-oxoacid ferredoxin oxidoreductase subunit beta: Hore_05290, Hore_06790; pyruvate-ferredoxin/flavodoxin oxidoreductase: Hore_20820.
Enzyme N6-(dihydrolipoyl)lysine <=> Enzyme N6-(lipoyl)lysine. Enzyme N6-(dihydrolipoyl)lysine + NAD+ <=> Enzyme N6-(lipoyl)lysine + NADH + H+ (R07618, EC 1.8.1.4). Catalysed by dihydrolipoyl dehydrogenase: Hore_21030.
beta-D-Glucose => beta-D-Glucose 6-phosphate. ATP + beta-D-Glucose <=> ADP + beta-D-Glucose 6-phosphate (R01600, EC 2.7.1.2). Catalysed by glucokinase: Hore_16050.
alpha-D-Glucose 6-phosphate <=> beta-D-Glucose 6-phosphate (R02739, EC 5.3.1.9). Catalysed by glucose-6-phosphate isomerase: Hore_19060; glucose/mannose-6-phosphate isomerase: Hore_22730.
alpha-D-Glucose 6-phosphate <=> beta-D-Fructose 6-phosphate (R02740, EC 5.3.1.9). Catalysed by glucose-6-phosphate isomerase: Hore_19060; glucose/mannose-6-phosphate isomerase: Hore_22730.
Pyruvate <=> Phosphoenolpyruvate. ATP + Pyruvate + H2O <=> AMP + Phosphoenolpyruvate + Orthophosphate (R00199, EC 2.7.9.2). Catalysed by pyruvate, water dikinase: Hore_12720.
(S)-Lactate <=> Pyruvate. (S)-Lactate + NAD+ <=> Pyruvate + NADH + H+ (R00703, EC 1.1.1.27). Catalysed by L-lactate dehydrogenase: Hore_16140.
Ethanol <=> Acetaldehyde. Ethanol + NAD+ <=> Acetaldehyde + NADH + H+ (R00754, EC 1.1.1.1). Catalysed by acetaldehyde dehydrogenase / alcohol dehydrogenase: Hore_02110.
D-Glucose 1-phosphate <=> alpha-D-Glucose 6-phosphate (R00959, EC 5.4.2.2). Catalysed by phosphoglucomutase: Hore_17410.

Name of this pathway: Glycolysis / Gluconeogenesis - Halothermothrix orenii
KEGG pathway hor00010
Class: Metabolism > Carbohydrate metabolism

Modules complete in this genome
Glycolysis, core module involving three-carbon compounds (M00002)
Glycolysis (Embden-Meyerhof pathway), glucose => pyruvate (M00001)
Pyruvate oxidation, pyruvate => acetyl-CoA (M00307)
